Pentose phosphate pathway in Microbacterium sediminis

Class: Carbohydrate degradation. Proteins placed by automatic annotation (unreviewed entries).

Sub-pathway: D-glyceraldehyde 3-phosphate and beta-D-fructose 6-phosphate from D-ribose 5-phosphate and D-xylulose 5-phosphate (non-oxidative stage)
Step 2 of 3: transaldolase (EC 2.2.1.2). Genes: tal (A7J15_00835, A0A1B9NGB9)
  D-sedoheptulose 7-phosphate + D-glyceraldehyde 3-phosphate = D-erythrose 4-phosphate + beta-D-fructose 6-phosphate [RHEA:17053]

Sub-pathway: D-ribulose 5-phosphate from D-glucose 6-phosphate (oxidative stage)
Step 1 of 3: glucose-6-phosphate dehydrogenase (NADP(+)) (EC 1.1.1.49); glucose-6-phosphate dehydrogenase [NAD(P)(+)] (EC 1.1.1.363). Genes: zwf (A7J15_00825, A0A1B9NGC1)
  D-glucose 6-phosphate + NADP(+) = 6-phospho-D-glucono-1,5-lactone + NADPH + H(+) [RHEA:15841]
Step 2 of 3: 6-phosphogluconolactonase (EC 3.1.1.31). Genes: pgl (A7J15_00815, A0A1B9NGF8)
  6-phospho-D-glucono-1,5-lactone + H2O = 6-phospho-D-gluconate + H(+) [RHEA:12556]
Step 3 of 3: phosphogluconate dehydrogenase (NADP(+)-dependent, decarboxylating) (EC 1.1.1.44). Genes: A7J15_11510 (A0A1B9NJ28)
  6-phospho-D-gluconate + NADP(+) = D-ribulose 5-phosphate + CO2 + NADPH [RHEA:10116]
